# Or5k1
Organism: Mus musculus (translated from human by orthology)
Evidence: text mining, prediction, high-throughput screens or automatic expansion of pathway diagrams; not curated as such by hand
Identifier: E9QAT7

Text-mined or predicted regulation:
Transcription factors without a cited paper, each regulates transcription of Or5k1: Foxa1, Gata3, Sox2, Tfap2c, Tp53 [PAZAR, DoRothEA confidence D]